Organism: Oceanobacillus iheyensis HTE831, genome GCF_000011245.1 (Bacilli); 5 of 8 orthologous groups of one pathway present.

- UbiE, Ubiquinone/menaquinone biosynthesis C-methylase UbiE/MenG (COG2226): OB_RS01860 (WP_011064730.1, 273 aa), OB_RS01985 (WP_011064756.1, 149 aa), OB_RS05525 (WP_011065439.1, 261 aa), OB_RS05865 (WP_011065507.1, 213 aa), OB_RS06575 (WP_011065653.1, 243 aa), OB_RS07760 (WP_011065897.1, 257 aa), OB_RS09210 (WP_011066188.1, 238 aa)
- CypX, Cytochrome P450 (COG2124; EC 1.14.14.46): OB_RS15810 (WP_011067498.1, 416 aa)
- BioF, 7-keto-8-aminopelargonate synthetase (COG0156; EC 2.3.1.47): OB_RS15575 (WP_011067450.1, 396 aa)
- BioA, Adenosylmethionine-8-amino-7-oxononanoate aminotransferase (COG0161; EC 2.6.1.62): OB_RS02670 (WP_011064894.1, 449 aa)
- BirA2, Biotin-protein ligase (COG0340; EC 6.3.4.15): OB_RS09085 (WP_011066163.1, 328 aa)
Not found in this genome: BioW (COG1424), BioD (COG0132), BioB (COG0502)

Pathway or system: Biotin biosynthesis.
